Organism: Kribbella antiqua. Proteins placed by automatic annotation (unreviewed entries).

Member: glucosamine-1-phosphate N-acetyltransferase (EC 2.3.1.157); UDP-N-acetylglucosamine diphosphorylase (EC 2.7.7.23). Genes: glmU (EV646_104212, A0A4R2ISV2)
  alpha-D-glucosamine 1-phosphate + acetyl-CoA = N-acetyl-alpha-D-glucosamine 1-phosphate + CoA + H(+) [RHEA:13725]
  N-acetyl-alpha-D-glucosamine 1-phosphate + UTP + H(+) = UDP-N-acetyl-alpha-D-glucosamine + diphosphate [RHEA:13509]

Pathway: LPS lipid A biosynthesis (bacterial outer membrane biogenesis) in Kribbella antiqua.
